One subsystem of Path2Models BMID000000141392, a genome-scale metabolic model of Trichoplax adhaerens: 14 reactions and 26 genes.
The model assigns no subsystems; reactions are grouped by the KEGG pathway of their KEGG reaction, so a group may be only a fragment of its pathway. Arrows are two-way because the pipeline did not curate directions.

1. R05984_c, EC 3.2.1.114
   2 H2O + MNXM9313 <-> 2 D-mannopyranose + MNXM7900  (intracellular)
   Genes: TRIADDRAFT_60265

2. MNXR59986_i, EC 2.4.1.143
   UDP + MNXM4136 <-> UDP-N-acetyl-alpha-D-glucosamine(2-) + MNXM7900  (intracellular)
   Genes: TRIADDRAFT_31240

3. UDP-N-acetyl-D-glucosamine:N-acetyl-D-glucosaminyl diphosphodolichol N-acetyl-D-glucosaminyltransferase, EC 2.4.1.141
   H(+) + UDP + N,N'-Diacetylchitobiosyldiphosphodolichol <-> UDP-N-acetyl-alpha-D-glucosamine(2-) + N-Acetyl-D-glucosaminyldiphosphodolichol  (intracellular)
   Genes: TRIADDRAFT_22933 or TRIADDRAFT_18956

4. MNXR59988_i, EC 2.4.1.145
   UDP + MNXM9270 <-> MNXM4136 + UDP-N-acetyl-alpha-D-glucosamine(2-)  (intracellular)
   Genes: TRIADDRAFT_26013

5. MNXR59989_i, EC 2.4.1.68
   GDP-beta-L-fucose(2-) + MNXM4136 <-> GDP(2-) + MNXM9279  (intracellular)
   Genes: TRIADDRAFT_2213 or TRIADDRAFT_3280 or TRIADDRAFT_32882 or TRIADDRAFT_32887 or TRIADDRAFT_32914 or TRIADDRAFT_49632 or TRIADDRAFT_60023

6. glycosyl transferase family 1 protein, EC 2.4.1.131
   GDP-alpha-D-mannose + MNXM9326 <-> GDP(2-) + (alpha-D-Mannosyl)4-beta-D-mannosyl-diacetylchitobiosyldiphosphodolichol  (intracellular)
   Genes: TRIADDRAFT_50291

7. GDPmannose:chitobiosyldiphosphodolichol beta-D-mannosyltransferase, EC 2.4.1.142
   GDP(2-) + beta-D-Mannosyldiacetylchitobiosyldiphosphodolichol <-> N,N'-Diacetylchitobiosyldiphosphodolichol + GDP-alpha-D-mannose  (intracellular)
   Genes: TRIADDRAFT_33634

8. GDP-mannose:glycolipid 1,2-alpha-D-mannosyltransferase, EC 2.4.1.131
   GDP-alpha-D-mannose + MNXM9296 <-> GDP(2-) + MNXM9326  (intracellular)
   Genes: TRIADDRAFT_50291

9. R05983_c, EC 2.4.1.101
   UDP + MNXM9313 <-> UDP-N-acetyl-alpha-D-glucosamine(2-) + MNXM9328  (intracellular)
   Genes: TRIADDRAFT_19831

10. R05982_c, EC 3.2.1.113
   4 H2O + MNXM6479 <-> 4 D-mannopyranose + MNXM9328  (intracellular)
   Genes: TRIADDRAFT_25192 or TRIADDRAFT_53127

11. alpha 1,2-mannosyloligosaccharide alpha-D-mannohydrolase, EC 3.2.1.113
   H2O + MNXM6479 <-> D-mannopyranose + MNXM7899  (intracellular)
   Genes: TRIADDRAFT_25192 or TRIADDRAFT_53127

12. R05976_c, EC 2.4.99.18
   Dolichyl diphosphate + MNXM9288 <-> Protein asparagine + MNXM9308  (intracellular)
   Genes: TRIADDRAFT_31147 or TRIADDRAFT_36216 or TRIADDRAFT_33726 or TRIADDRAFT_37905 or TRIADDRAFT_55825 or TRIADDRAFT_56383 or TRIADDRAFT_64329

13. MNXR36298_i, EC 2.4.1.260
   Dolichyl phosphate + MNXM9273 <-> Dolichyl phosphate D-mannose + MNXM9265  (intracellular)
   Genes: TRIADDRAFT_28195

14. R06261_c, EC 2.4.1.261
   Dolichyl phosphate D-mannose + MNXM9273 <-> (alpha-D-Mannosyl)8-beta-D-mannosyl-diacetylchitobiosyldiphosphodolichol + Dolichyl phosphate  (intracellular)
   Genes: TRIADDRAFT_29833

Genes: TRIADDRAFT_22933, TRIADDRAFT_18956, TRIADDRAFT_28195, TRIADDRAFT_2213, TRIADDRAFT_3280, TRIADDRAFT_32882, TRIADDRAFT_32887, TRIADDRAFT_32914, TRIADDRAFT_49632, TRIADDRAFT_60023, TRIADDRAFT_31240, TRIADDRAFT_60265, TRIADDRAFT_25192, TRIADDRAFT_53127, TRIADDRAFT_26013, TRIADDRAFT_50291, TRIADDRAFT_31147, TRIADDRAFT_36216, TRIADDRAFT_33726, TRIADDRAFT_37905, TRIADDRAFT_55825, TRIADDRAFT_56383, TRIADDRAFT_64329, TRIADDRAFT_33634, TRIADDRAFT_29833, TRIADDRAFT_19831

Subsystem: Various types of N-glycan biosynthesis